L-alanine degradation II (to D-lactate)

Organism: Zea mays CML333
Source: MaizeGDB_E2P2_CML333 E2P2 pathway table (computationally predicted pathway/genome database)

Identifier: ALACAT2-PWY
Pathway class: L-alanine Degradation
Evidence in the reference record: computational

Summary (from the reference record of this pathway):
Summary from MetaCyc: Some anaerobic bacteria can ferment amino acids. [Clostridium] propionicum can ferment L-alanine as shown in this pathway and the associated pathway link. The amino group of L-alanine is transferred to 2-oxoglutarate, resulting in the formation of pyruvate and L-glutamate. 2-oxoglutarate is regenerated by NAD-dependent glutamate dehydrogenase, producing ammonia. pyruvate is reduced to (R)-lactate ((R)-lactate), which is subsequently reduced to propanoate. Pyruvate can also be oxidized to acetate and CO2 [PMID 6586495, 12603323, 11784332]. For information about the full pathway, see L-alanine fermentation to propanoate and acetate.

Steps:
1. L-alanine + 2-oxoglutarate <=> pyruvate + L-glutamate (EC 2.6.1.2; ALANINE-AMINOTRANSFERASE-RXN)
   enzyme: alanine transaminase, encoded by Zm00026ab027760, Zm00026ab103700, Zm00026ab109200, Zm00026ab109210, Zm00026ab118310, Zm00026ab226350, Zm00026ab226360, Zm00026ab250730, Zm00026ab317550, Zm00026ab330950
2. L-glutamate + H2O + NAD+ => 2-oxoglutarate + ammonium + NADH + H+ (EC 1.4.1.2; GLUTAMATE-DEHYDROGENASE-RXN)
   enzyme: glutamate dehydrogenase, encoded by Zm00026ab060620
3. pyruvate + NADH + H+ <=> (R)-lactate + NAD+ (EC 1.1.1.28; DLACTDEHYDROGNAD-RXN)
   no enzyme is linked to this step in the database
   follows step 1

Genes (11): Zm00026ab027760, Zm00026ab103700, Zm00026ab109200, Zm00026ab109210, Zm00026ab118310, Zm00026ab226350, Zm00026ab226360, Zm00026ab250730, Zm00026ab317550, Zm00026ab330950, Zm00026ab060620
